Pathway: Homologous recombination - Sinorhizobium terangae
KEGG pathway steg03440
Organism: Sinorhizobium terangae (Prokaryotes > Bacteria > Alphaproteobacteria > Sinorhizobium)
Derived from the reference map by orthology, which does not show that the pathway is active here.
Class: Genetic Information Processing > Replication and repair

Genes
* recJ (QA637_05995): single-stranded-DNA-specific exonuclease RecJ [K07462; EC 3.1.-.-]
* QA637_06795: single-stranded DNA-binding protein [K03111]
* recF (QA637_17585): DNA replication/repair protein RecF [K03629]
* recO (QA637_03605): DNA repair protein RecO [K03584]
* recR (QA637_17885): recombination mediator RecR [K06187]
* recA (QA637_07575): recombinase RecA [K03553]
* polA (QA637_17640): DNA polymerase I [K02335; EC 2.7.7.7]
* ruvA (QA637_13925): Holliday junction branch migration protein RuvA [K03550]
* ruvB (QA637_13920): Holliday junction branch migration DNA helicase RuvB [K03551; EC 5.6.2.4]
* ruvC (QA637_13930): crossover junction endodeoxyribonuclease RuvC [K01159; EC 3.1.21.10]
* recG (QA637_06290): ATP-dependent DNA helicase RecG [K03655; EC 5.6.2.4]
* QA637_19270: ATP-binding protein [K03655; EC 5.6.2.4]
* dnaE (QA637_04595): DNA polymerase III subunit alpha [K02337; EC 2.7.7.7]
* dnaN (QA637_18500): DNA polymerase III subunit beta [K02338; EC 2.7.7.7]
* QA637_17875: DNA polymerase III subunit gamma/tau [K02343; EC 2.7.7.7]
* holA (QA637_16660): DNA polymerase III subunit delta [K02340; EC 2.7.7.7]
* QA637_06615: DNA polymerase III subunit delta' [K02341; EC 2.7.7.7]
* dnaQ (QA637_16725): DNA polymerase III subunit epsilon [K02342; EC 2.7.7.7]
* QA637_19040: 3'-5' exonuclease [K02342; EC 2.7.7.7]
* QA637_26370: 3'-5' exonuclease [K02342; EC 2.7.7.7]
* QA637_03910: DNA polymerase III subunit chi [K02339; EC 2.7.7.7]
* QA637_15465: primosomal protein N' [K04066; EC 5.6.2.4]
